Organism: Lonicera japonica
Source: MapMan bin assignment (PLAZA 5.0)

Genes assigned to this bin (3):
- Lj6C821G11
- Lj9C476G5
- Lj3A1064T101

MapMan bin: Lipid metabolism > fatty acid biosynthesis > plastidial fatty acid synthase (ptFAS) system > ketoacyl-ACP reductase (KAR)
Identifier: 5.1.4.4
Parent bin: Lipid metabolism > fatty acid biosynthesis > plastidial fatty acid synthase (ptFAS) system
